Protoheme biosynthesis in Nonomuraea mesophila

Class: Porphyrin-containing compound metabolism. Proteins placed by automatic annotation (unreviewed entries).

Member: coproporphyrinogen III oxidase (coproporphyrin-forming) (EC 1.3.3.15). Genes: hemG (E1295_16810, A0A4R5FL57)
  coproporphyrinogen III + 3 O2 = coproporphyrin III + 3 H2O2 [RHEA:43436]
Member: coproporphyrin ferrochelatase (EC 4.99.1.9). Genes: cpfC (E1295_12790, A0A4V2ZBE2)
  Fe-coproporphyrin III + 2 H(+) = coproporphyrin III + Fe(2+) [RHEA:49572]
